tetrapyrrole biosynthesis I

Organism: Sorghum bicolor
Source: SorghumCyc 1.0.1 (computationally predicted pathway/genome database)

Reaction steps:
1. tRNAGlu + L-glutamate + ATP => L-glutamyl-tRNAGlu + diphosphate + AMP (EC 6.1.1.17; GLURS-RXN)
   enzyme: 9-cis-epoxycarotenoid dioxygenase 2, putative, expressed, encoded by Sb02g003230.1 (SB02G003230.1), Sb02g003240.1 (SB02G003240.1), Sb02g003730.1 (SB02G003730.1), Sb01g047540.1 (SB01G047540.1), Sb01g013520.1 (SB01G013520.1), Sb01g047560.1 (SB01G047560.1), Sb01g019490.1 (SB01G019490.1), Sb09g023590.1 (SB09G023590.1), Sb07g025100.1 (SB07G025100.1), Sb04g030640.1 (SB04G030640.1), Sb04g030640.2 (SB04G030640.2)
   enzyme: glutaminyl-tRNA synthetase, putative, expressed, encoded by Sb09g005690.1 (SB09G005690.1), Sb03g003420.1 (SB03G003420.1)
   enzyme: glutamyl-tRNA synthetase, putative, expressed, encoded by Sb04g001710.1 (SB04G001710.1)
2. L-glutamyl-tRNAGlu + NADPH + H+ => glutamate-1-semialdehyde + NADP+ + tRNAGlu (EC 1.2.1.70; GLUTRNAREDUCT-RXN)
   enzyme: glutamyl-tRNA reductase, chloroplast precursor, putative, expressed, encoded by Sb01g017860.1 (SB01G017860.1), Sb06g030160.1 (SB06G030160.1)
   enzyme: glutamyl-tRNA reductase, encoded by Sb01g030690.1 (SB01G030690.1)
3. glutamate-1-semialdehyde => 5-amino-levulinate (EC 5.4.3.8; GSAAMINOTRANS-RXN)
   enzyme: glutamate-1-semialdehyde 2,1-aminomutase, encoded by Sb09g023310.1 (SB09G023310.1), Sb09g002480.1 (SB09G002480.1), Sb01g045680.1 (SB01G045680.1), Sb01g035960.1 (SB01G035960.1), Sb01g013600.1 (SB01G013600.1)
   enzyme: glutamate-1-semialdehyde 2,1-aminomutase, chloroplast precursor, putative, expressed, encoded by Sb09g024120.1 (SB09G024120.1)
4. 2 5-amino-levulinate => 2 H2O + porphobilinogen (EC 4.2.1.24; PORPHOBILSYNTH-RXN)
   enzyme: UOS1, putative, encoded by Sb10g029270.1 (SB10G029270.1), Sb10g029270.2 (SB10G029270.2), Sb10g029280.1 (SB10G029280.1), Sb04g003040.1 (SB04G003040.1)
5. H2O + 4 porphobilinogen => 4 ammonia + hydroxymethylbilane (EC 2.5.1.61; OHMETHYLBILANESYN-RXN)
   enzyme: hydroxymethylbilane synthase, encoded by Sb10g001485.1 (SB10G001485.1), Sb09g027400.1 (SB09G027400.1), Sb09g026980.1 (SB09G026980.1), Sb09g009580.1 (SB09G009580.1), Sb09g008793.1 (SB09G008793.1), Sb09g003150.1 (SB09G003150.1), Sb08g022850.1 (SB08G022850.1), Sb08g006180.2 (SB08G006180.2), Sb08g006180.1 (SB08G006180.1), Sb07g027700.1 (SB07G027700.1), Sb07g020000.1 (SB07G020000.1), Sb06g032720.1 (SB06G032720.1), Sb06g028410.1 (SB06G028410.1), Sb06g028400.1 (SB06G028400.1), Sb06g024040.2 (SB06G024040.2), Sb06g024040.1 (SB06G024040.1), Sb06g024030.1 (SB06G024030.1), Sb06g023040.1 (SB06G023040.1), Sb06g023030.1 (SB06G023030.1), Sb06g023020.1 (SB06G023020.1), Sb06g023010.1 (SB06G023010.1), Sb06g023000.1 (SB06G023000.1), Sb06g018720.1 (SB06G018720.1), Sb06g015240.1 (SB06G015240.1), Sb06g013990.1 (SB06G013990.1), Sb06g013980.1 (SB06G013980.1), Sb06g013970.1 (SB06G013970.1), Sb06g013960.1 (SB06G013960.1), Sb06g009610.1 (SB06G009610.1), Sb05g027900.1 (SB05G027900.1), Sb05g025860.1 (SB05G025860.1), Sb05g025845.1 (SB05G025845.1), Sb05g025840.1 (SB05G025840.1), Sb05g025830.1 (SB05G025830.1), Sb05g025827.1 (SB05G025827.1), Sb05g025825.1 (SB05G025825.1), Sb05g025820.1 (SB05G025820.1), Sb05g019130.1 (SB05G019130.1), Sb05g018520.1 (SB05G018520.1), Sb05g017960.1 (SB05G017960.1), Sb05g014470.2 (SB05G014470.2), Sb05g014470.1 (SB05G014470.1), Sb05g009990.3 (SB05G009990.3), Sb05g009990.2 (SB05G009990.2), Sb05g009990.1 (SB05G009990.1), Sb05g007470.1 (SB05G007470.1), Sb05g004530.1 (SB05G004530.1), Sb04g037250.1 (SB04G037250.1), Sb04g035770.1 (SB04G035770.1), Sb04g033340.1 (SB04G033340.1), Sb04g033330.1 (SB04G033330.1), Sb04g033320.1 (SB04G033320.1), Sb04g029800.1 (SB04G029800.1), Sb04g026840.1 (SB04G026840.1), Sb04g022790.1 (SB04G022790.1), Sb04g020710.1 (SB04G020710.1), Sb04g001180.1 (SB04G001180.1), Sb04g001170.1 (SB04G001170.1), Sb04g001160.1 (SB04G001160.1), Sb03g046500.1 (SB03G046500.1), Sb03g044825.1 (SB03G044825.1), Sb03g038730.1 (SB03G038730.1), Sb03g000430.1 (SB03G000430.1), Sb02g042150.1 (SB02G042150.1), Sb02g042140.1 (SB02G042140.1), Sb02g042130.1 (SB02G042130.1), Sb02g042120.1 (SB02G042120.1), Sb02g042115.1 (SB02G042115.1), Sb02g040840.1 (SB02G040840.1), Sb02g038140.1 (SB02G038140.1), Sb02g028235.1 (SB02G028235.1), Sb02g022080.1 (SB02G022080.1), Sb02g009510.1 (SB02G009510.1), Sb02g003960.1 (SB02G003960.1), Sb01g050520.1 (SB01G050520.1), Sb01g050510.1 (SB01G050510.1), Sb01g039880.1 (SB01G039880.1), Sb01g038050.1 (SB01G038050.1), Sb01g032550.1 (SB01G032550.1), Sb01g025595.1 (SB01G025595.1), Sb01g025590.1 (SB01G025590.1), Sb01g021640.1 (SB01G021640.1), Sb01g020310.1 (SB01G020310.1), Sb01g020300.1 (SB01G020300.1), Sb01g020280.1 (SB01G020280.1), Sb01g015790.1 (SB01G015790.1), Sb01g013080.1 (SB01G013080.1), Sb01g003880.1 (SB01G003880.1), Sb01g002510.1 (SB01G002510.1), Sb01g001700.1 (SB01G001700.1)
   enzyme: porphobilinogen deaminase, chloroplast precursor, putative, expressed, encoded by Sb04g004630.1 (SB04G004630.1), Sb04g004640.1 (SB04G004640.1)
6. hydroxymethylbilane => uroporphyrinogen-III + H2O (EC 4.2.1.75; UROGENIIISYN-RXN)
   enzyme: uroporphyrinogen-III synthase activity, encoded by Sb02g028710.1 (SB02G028710.1)
   enzyme: uroporphyrinogen-III synthase, putative, expressed, encoded by Sb01g044830.1 (SB01G044830.1)

Genes (121): Sb02g003230.1, Sb02g003240.1, Sb02g003730.1, Sb01g047540.1, Sb01g013520.1, Sb01g047560.1, Sb01g019490.1, Sb09g005690.1, Sb09g023590.1, Sb07g025100.1, Sb04g001710.1, Sb04g030640.1, Sb04g030640.2, Sb03g003420.1, Sb01g017860.1, Sb01g030690.1, Sb06g030160.1, Sb09g023310.1, Sb09g002480.1, Sb01g045680.1, Sb01g035960.1, Sb01g013600.1, Sb09g024120.1, Sb10g029270.1, Sb10g029270.2, Sb10g029280.1, Sb04g003040.1, Sb10g001485.1, Sb09g027400.1, Sb09g026980.1, Sb09g009580.1, Sb09g008793.1, Sb09g003150.1, Sb08g022850.1, Sb08g006180.2, Sb08g006180.1, Sb07g027700.1, Sb07g020000.1, Sb06g032720.1, Sb06g028410.1, Sb06g028400.1, Sb06g024040.2, Sb06g024040.1, Sb06g024030.1, Sb06g023040.1, Sb06g023030.1, Sb06g023020.1, Sb06g023010.1, Sb06g023000.1, Sb06g018720.1, Sb06g015240.1, Sb06g013990.1, Sb06g013980.1, Sb06g013970.1, Sb06g013960.1, Sb06g009610.1, Sb05g027900.1, Sb05g025860.1, Sb05g025845.1, Sb05g025840.1, Sb05g025830.1, Sb05g025827.1, Sb05g025825.1, Sb05g025820.1, Sb05g019130.1, Sb05g018520.1, Sb05g017960.1, Sb05g014470.2, Sb05g014470.1, Sb05g009990.3, Sb05g009990.2, Sb05g009990.1, Sb05g007470.1, Sb05g004530.1, Sb04g037250.1, Sb04g035770.1, Sb04g033340.1, Sb04g033330.1, Sb04g033320.1, Sb04g029800.1, Sb04g026840.1, Sb04g022790.1, Sb04g020710.1, Sb04g001180.1, Sb04g001170.1, Sb04g001160.1, Sb03g046500.1, Sb03g044825.1, Sb03g038730.1, Sb03g000430.1, Sb02g042150.1, Sb02g042140.1, Sb02g042130.1, Sb02g042120.1, Sb02g042115.1, Sb02g040840.1, Sb02g038140.1, Sb02g028235.1, Sb02g022080.1, Sb02g009510.1, Sb02g003960.1, Sb01g050520.1, Sb01g050510.1, Sb01g039880.1, Sb01g038050.1, Sb01g032550.1, Sb01g025595.1, Sb01g025590.1, Sb01g021640.1, Sb01g020310.1, Sb01g020300.1, Sb01g020280.1, Sb01g015790.1, Sb01g013080.1, Sb01g003880.1, Sb01g002510.1, Sb01g001700.1, Sb04g004630.1, Sb04g004640.1, Sb02g028710.1, Sb01g044830.1

Identifier: PWY-5188
Pathway class: tetrapyrrole biosynthesis
Linked pathways: uroporphyrinogen-III -> chlorophyllide a biosynthesis -> factor 430 biosynthesis -> siroheme biosynthesis -> heme b biosynthesis II (oxygen-independent) -> cobalamin biosynthesis II (late cobalt incorporation)
Expected taxonomic range: Proteobacteria; Archaea; Magnoliophyta
Evidence: computational
